3,4-dihydroxybenzoate biosynthesis in Pelagibacterium lacus

Class: Aromatic compound metabolism. Proteins placed by automatic annotation (unreviewed entries).

Sub-pathway: 3,4-dihydroxybenzoate from 3-dehydroquinate
Step 2 of 2: 3-dehydroshikimate dehydratase (EC 4.2.1.118). Genes: DVH29_01730 (A0A369WDE7)
  3-dehydroshikimate = 3,4-dihydroxybenzoate + H2O [RHEA:24848]
